Organism: Streptomyces hawaiiensis. Proteins placed by automatic annotation (unreviewed entries).

Sub-pathway: L-alanine and anthranilate from L-kynurenine
Step 1 of 1: kynureninase (EC 3.7.1.3). Genes: kynU (CEB94_22020, A0A6G5RHH7)
  L-kynurenine + H2O = anthranilate + L-alanine + H(+) [RHEA:16813]
  3-hydroxy-L-kynurenine + H2O = 3-hydroxyanthranilate + L-alanine + H(+) [RHEA:25143]

Pathway: L-kynurenine degradation (amino-acid degradation) in Streptomyces hawaiiensis.
